Purine metabolism - Microcystis ichthyoblabe
KEGG pathway micd00230
Organism: Microcystis ichthyoblabe (Prokaryotes > Bacteria > Cyanobacteriota > Microcystis)
Projected from a reference pathway through KEGG orthologs, so not all of it need apply to this organism.
Only part of this genome's gene assignments is listed here.
Class: Metabolism > Nucleotide metabolism

[De novo purine biosynthesis, PRPP + glutamine => IMP (module M00048, complete in this genome)]
1) 5-Phospho-alpha-D-ribose 1-diphosphate + L-Glutamine => 5-Phosphoribosylamine. 5-Phosphoribosylamine + Diphosphate + L-Glutamate <=> L-Glutamine + 5-Phospho-alpha-D-ribose 1-diphosphate + H2O (R01072, EC 2.4.2.14). Catalysed by amidophosphoribosyltransferase: purF (ACQY1Y_00135).
2) 5-Phosphoribosylamine => 5'-Phosphoribosylglycinamide. Reaction R04144.
3) 5'-Phosphoribosylglycinamide => 5'-Phosphoribosyl-N-formylglycinamide. 10-Formyltetrahydrofolate + 5'-Phosphoribosylglycinamide <=> Tetrahydrofolate + 5'-Phosphoribosyl-N-formylglycinamide (R04325, EC 2.1.2.2). Catalysed by phosphoribosylglycinamide formyltransferase 1: purN (ACQY1Y_09455).
4) 5'-Phosphoribosyl-N-formylglycinamide => 2-(Formamido)-N1-(5'-phosphoribosyl)acetamidine. ATP + 5'-Phosphoribosyl-N-formylglycinamide + L-Glutamine + H2O <=> ADP + Orthophosphate + 2-(Formamido)-N1-(5'-phosphoribosyl)acetamidine + L-Glutamate (R04463, EC 6.3.5.3). Catalysed by phosphoribosylformylglycinamidine synthase subunit PurS: purS (ACQY1Y_06170); phosphoribosylformylglycinamidine synthase subunit PurQ / glutaminase: purQ (ACQY1Y_06165); phosphoribosylformylglycinamidine synthase subunit PurL: purL (ACQY1Y_00130).
5) 2-(Formamido)-N1-(5'-phosphoribosyl)acetamidine => Aminoimidazole ribotide. ATP + 2-(Formamido)-N1-(5'-phosphoribosyl)acetamidine <=> ADP + Orthophosphate + Aminoimidazole ribotide (R04208, EC 6.3.3.1). Catalysed by phosphoribosylformylglycinamidine cyclo-ligase: purM (ACQY1Y_19530).
6) Aminoimidazole ribotide => 5-Carboxyamino-1-(5-phospho-D-ribosyl)imidazole. ATP + Aminoimidazole ribotide + HCO3- <=> ADP + Orthophosphate + 5-Carboxyamino-1-(5-phospho-D-ribosyl)imidazole (R07404, EC 6.3.4.18). Catalysed by 5-(carboxyamino)imidazole ribonucleotide synthase: ACQY1Y_20255.
7) 5-Carboxyamino-1-(5-phospho-D-ribosyl)imidazole <=> 1-(5-Phospho-D-ribosyl)-5-amino-4-imidazolecarboxylate. Reaction R07405.
8) 1-(5-Phospho-D-ribosyl)-5-amino-4-imidazolecarboxylate <=> 1-(5'-Phosphoribosyl)-5-amino-4-(N-succinocarboxamide)-imidazole. ATP + 1-(5-Phospho-D-ribosyl)-5-amino-4-imidazolecarboxylate + L-Aspartate <=> ADP + Orthophosphate + 1-(5'-Phosphoribosyl)-5-amino-4-(N-succinocarboxamide)-imidazole (R04591, EC 6.3.2.6). Catalysed by phosphoribosylaminoimidazole-succinocarboxamide synthase: purC (ACQY1Y_08630).
9) 1-(5'-Phosphoribosyl)-5-amino-4-(N-succinocarboxamide)-imidazole <=> 1-(5'-Phosphoribosyl)-5-amino-4-imidazolecarboxamide. 1-(5'-Phosphoribosyl)-5-amino-4-(N-succinocarboxamide)-imidazole <=> Fumarate + 1-(5'-Phosphoribosyl)-5-amino-4-imidazolecarboxamide (R04559, EC 4.3.2.2). Catalysed by adenylosuccinate lyase: purB (ACQY1Y_19895).
10) 1-(5'-Phosphoribosyl)-5-amino-4-imidazolecarboxamide => 1-(5'-Phosphoribosyl)-5-formamido-4-imidazolecarboxamide. 10-Formyltetrahydrofolate + 1-(5'-Phosphoribosyl)-5-amino-4-imidazolecarboxamide <=> Tetrahydrofolate + 1-(5'-Phosphoribosyl)-5-formamido-4-imidazolecarboxamide (R04560, EC 2.1.2.3). Catalysed by phosphoribosylaminoimidazolecarboxamide formyltransferase / IMP cyclohydrolase: purH (ACQY1Y_09545).
11) 1-(5'-Phosphoribosyl)-5-formamido-4-imidazolecarboxamide <=> IMP. IMP + H2O <=> 1-(5'-Phosphoribosyl)-5-formamido-4-imidazolecarboxamide (R01127, EC 3.5.4.10). Catalysed by phosphoribosylaminoimidazolecarboxamide formyltransferase / IMP cyclohydrolase: purH.

[Adenine ribonucleotide biosynthesis, IMP => ADP,ATP (module M00049, complete in this genome)]
1) IMP => N6-(1,2-Dicarboxyethyl)-AMP. Reaction R01135.
2) N6-(1,2-Dicarboxyethyl)-AMP => AMP. N6-(1,2-Dicarboxyethyl)-AMP <=> Fumarate + AMP (R01083, EC 4.3.2.2). Catalysed by adenylosuccinate lyase: purB.
3) AMP <=> ADP. Reaction R00127 or R00333.
4) ADP <=> ATP. ATP + NDP <=> ADP + Nucleoside triphosphate (R00331, EC 2.7.4.6). Catalysed by nucleoside-diphosphate kinase: ndk (ACQY1Y_22090).

[Guanine ribonucleotide biosynthesis, IMP => GDP,GTP (module M00050, partly present)]
1) IMP => Xanthosine 5'-phosphate. Reaction R01130.
2) Xanthosine 5'-phosphate => GMP. ATP + Xanthosine 5'-phosphate + Ammonia <=> AMP + Diphosphate + GMP (R01230, EC 6.3.5.2). Catalysed by GMP synthase (glutamine-hydrolysing): guaA (ACQY1Y_18095). Alternatively: ATP + Xanthosine 5'-phosphate + L-Glutamine + H2O <=> AMP + Diphosphate + GMP + L-Glutamate (R01231, EC 6.3.5.2). Catalysed by GMP synthase (glutamine-hydrolysing): guaA.
3) GMP <=> GDP. Reaction R00332.
4) GDP <=> GTP. ATP + GDP <=> ADP + GTP (R00330, EC 2.7.4.6). Catalysed by nucleoside-diphosphate kinase: ndk.

[Further reactions]
  IMP => Inosine. IMP + H2O <=> Inosine + Orthophosphate (R01126, EC 3.1.3.5). Catalysed by 5'/3'-nucleotidase: surE (ACQY1Y_23735).
  AMP => Adenosine. AMP + H2O <=> Adenosine + Orthophosphate (R00183, EC 3.1.3.5). Catalysed by 5'/3'-nucleotidase: surE.
  GMP => Guanosine. GMP + H2O <=> Guanosine + Orthophosphate (R01227, EC 3.1.3.5). Catalysed by 5'/3'-nucleotidase: surE.
  dADP <=> dATP. ATP + dADP <=> ADP + dATP (R01137, EC 2.7.4.6). Catalysed by nucleoside-diphosphate kinase: ndk.
  dAMP <=> Deoxyadenosine. dAMP + H2O <=> Deoxyadenosine + Orthophosphate (R02088, EC 3.1.3.5). Catalysed by 5'/3'-nucleotidase: surE.
  Xanthosine 5'-phosphate => Xanthosine. Xanthosine 5'-phosphate + H2O <=> Xanthosine + Orthophosphate (R02719, EC 3.1.3.5). Catalysed by 5'/3'-nucleotidase: surE.
  Urea => HCO3- + Ammonia. Urea + 2 H2O <=> HCO3- + 2 Ammonia (R13420, EC 3.5.1.5). Catalysed by urease subunit alpha: ureC (ACQY1Y_16370); urease subunit gamma: ureA (ACQY1Y_22010).
  ATP => 3',5'-Cyclic AMP. ATP <=> 3',5'-Cyclic AMP + Diphosphate (R00089, EC 4.6.1.1). Catalysed by adenylate cyclase: ACQY1Y_16405.
  dGDP <=> dGTP. ATP + dGDP <=> ADP + dGTP (R01857, EC 2.7.4.6). Catalysed by nucleoside-diphosphate kinase: ndk.
  dGTP => dGMP. dGTP + H2O <=> dGMP + Diphosphate (R01855, EC 3.6.1.-). Catalysed by XTP/dITP diphosphohydrolase: rdgB (ACQY1Y_18505).
  dGMP <=> Deoxyguanosine. dGMP + H2O <=> Deoxyguanosine + Orthophosphate (R01968, EC 3.1.3.5). Catalysed by 5'/3'-nucleotidase: surE.
  N6-Succino-2-amino-2'-deoxyadenylate => dZMP. N6-Succino-2-amino-2'-deoxyadenylate <=> dZMP + Fumarate (R12851, EC 4.3.2.2). Catalysed by adenylosuccinate lyase: purB.
  dZDP => dZTP. dZDP + ATP <=> dZTP + ADP (R12853, EC 2.7.4.6). Catalysed by nucleoside-diphosphate kinase: ndk.
  GTP => 3',5'-Cyclic GMP. GTP <=> 3',5'-Cyclic GMP + Diphosphate (R00434, EC 4.6.1.1). Catalysed by adenylate cyclase: ACQY1Y_16405.
  IDP <=> ITP. ATP + IDP <=> ADP + ITP (R00722, EC 2.7.4.6). Catalysed by nucleoside-diphosphate kinase: ndk.
  ITP => IMP. ITP + H2O <=> IMP + Diphosphate (R00720, EC 3.6.1.66). Catalysed by XTP/dITP diphosphohydrolase: rdgB.
  XTP => Xanthosine 5'-phosphate. XTP + H2O <=> Xanthosine 5'-phosphate + Diphosphate (R02720, EC 3.6.1.66). Catalysed by XTP/dITP diphosphohydrolase: rdgB.
  dIDP <=> dITP. ATP + dIDP <=> ADP + dITP (R03530, EC 2.7.4.6). Catalysed by nucleoside-diphosphate kinase: ndk.
  dITP => 2'-Deoxyinosine 5'-phosphate. dITP + H2O <=> 2'-Deoxyinosine 5'-phosphate + Diphosphate (R03531, EC 3.6.1.66). Catalysed by XTP/dITP diphosphohydrolase: rdgB.
  3'-AMP => Adenosine. 3'-AMP + H2O <=> Adenosine + Orthophosphate (R01562, EC 3.1.3.6). Catalysed by 5'/3'-nucleotidase: surE.
  Guanosine 3'-phosphate => Guanosine. Guanosine 3'-phosphate + H2O <=> Guanosine + Orthophosphate (R02148, EC 3.1.3.6). Catalysed by 5'/3'-nucleotidase: surE.
  Sulfate => Adenylyl sulfate. ATP + Sulfate <=> Diphosphate + Adenylyl sulfate (R00529, EC 2.7.7.4). Catalysed by sulfate adenylyltransferase: sat (ACQY1Y_08450).
  Adenylyl sulfate => 3'-Phosphoadenylyl sulfate. ATP + Adenylyl sulfate <=> ADP + 3'-Phosphoadenylyl sulfate (R00509, EC 2.7.1.25). Catalysed by adenylylsulfate kinase: cysC (ACQY1Y_08610).

[Modules complete in this genome]
  De novo purine biosynthesis, PRPP + glutamine => IMP (M00048)
  Adenine ribonucleotide biosynthesis, IMP => ADP,ATP (M00049)
